Tetrahydrofolate biosynthesis in Breznakibacter xylanolyticus

Class: Cofactor biosynthesis. Proteins placed by automatic annotation (unreviewed entries).

Sub-pathway: 2-amino-4-hydroxy-6-hydroxymethyl-7,8-dihydropteridine diphosphate from 7,8-dihydroneopterin triphosphate
Step 3 of 4: dihydroneopterin aldolase (EC 4.1.2.25). Genes: LX69_01043 (A0A2W7NFF2)
  7,8-dihydroneopterin = 6-hydroxymethyl-7,8-dihydropterin + glycolaldehyde [RHEA:10540]

Sub-pathway: 5,6,7,8-tetrahydrofolate from 7,8-dihydrofolate
Step 1 of 1: dihydrofolate reductase (EC 1.5.1.3). Genes: LX69_00864 (A0A2W7NM55)
  (6S)-5,6,7,8-tetrahydrofolate + NADP(+) = 7,8-dihydrofolate + NADPH + H(+) [RHEA:15009]

Not placed at a step:
Other members. Genes: LX69_02315 (A0A2W7N3G2), LX69_03172 (A0A2W7PPK9)
